PKA activation

Organism: Sus scrofa
Source: Reactome R-SSC-163615; GO: activation of protein kinase A activity (GO:0034199)

Inferred computationally, by protein orthology, from the curated human pathway; names of forms and residue numbers follow that pathway's proteins.

References, PMID: 2165385

Part of: PKA-mediated phosphorylation of CREB

Steps in order:

Reaction 1: Adenylate cyclase produces cAMP
Equation: ATP → cAMP + PPi
Compartment: cytosol
Enzyme or catalyst: Adenylate cyclase (Mg2+ cofactor) [plasma membrane], calcium- and calmodulin-responsive adenylate cyclase activity
Where:
  cAMP = 3',5'-cyclic AMP(1-)
  Adenylate cyclase (Mg2+ cofactor) = complex of 2 Mg2+, Adenylate cyclase
  Adenylate cyclase = any of F1S0T0, ADCY3, ADCY4, ADCY6, ADCY7, ADCY9, ADCY1, ADCY5, ADCY8
References, PMID: 10075700, 16613843
Next: step 2
Leads on, in another pathway, to: cAMP hydrolysis by Cam-PDE 1 (in Cam-PDE 1 activation); PDE4A,C,D hydrolyse cAMP (in DARPP-32 events); cAMP hydrolysis by PDE4B (in DARPP-32 events)

Reaction 2: cAMP binds PKA tetramer
Equation: 4 cAMP + PKA tetramer → PKA tetramer:4xcAMP
Compartment: cytosol
Where:
  PKA tetramer = complex of 2 PKA regulatory subunit, 2 PRKACA
  PKA regulatory subunit = any of PRKAR1A, PRKAR1B, PRKAR2A, PRKAR2B
  PKA tetramer:4xcAMP = complex of 4 cAMP, PKA tetramer
References, PMID: 16407073
Next: step 3

Reaction 3: cAMP induces dissociation of inactive PKA tetramers
Equation: PKA tetramer:4xcAMP → 2 PRKACA + cAMP:PKA regulatory subunit
Compartment: cytosol
Enzyme or catalyst: PKA tetramer:4xcAMP, cAMP binding (active unit: PKA regulatory subunit)
Where:
  cAMP:PKA regulatory subunit = complex of 2 PKA regulatory subunit, 4 cAMP
References, PMID: 16407073
Leads on, in another pathway, to: PKA phosphorylates NOS3 (eNOS) on serine-633 (in High laminar flow shear stress activates signaling by PIEZO1 and PECAM1:CDH5:KDR in endothelial cells); Phosphorylation of Aquaporin-2 by Protein Kinase A (PKA) (in Vasopressin regulates renal water homeostasis via Aquaporins)

Members (14): ADCY1, ADCY3, ADCY4, ADCY5, ADCY6, ADCY7, ADCY8, ADCY9, F1S0T0, PRKACA, PRKAR1A, PRKAR1B, PRKAR2A, PRKAR2B